# Malaria - Sorex fumeus (smoky shrew)
KEGG pathway sfum05144
Organism: Sorex fumeus (smoky shrew) (Eukaryotes > Animals > Mammals > Eulipotyphla)
Derived from the reference map by orthology, which does not show that the pathway is active here.
Class: Human Diseases > Infectious disease: parasitic

[Interactions and regulation (reference wiring, genes placed by orthology)]
- 130037496 [TLR9] activates MYD88.
- TLR2/TLR4 activates MYD88.
- HGF activates MET.
- ITGAL/ITGB2 binds ICAM1.
- CD40LG binds CD40.

[Genes]
- TNF (130035954): tumor necrosis factor superfamily, member 2 [K03156]
- CD40 (130030498): tumor necrosis factor receptor superfamily member 5 [K03160]
- CD40LG (130038429): tumor necrosis factor ligand superfamily member 5 [K03161]
- IL1B (130036776): interleukin 1 beta [K04519]
- LRP1 (130026899): (RefSeq) prolow-density lipoprotein receptor-related protein 1 [K04550]
- THBS4 (130021747): (RefSeq) thrombospondin-4 [K04659]
- COMP (130028608): (RefSeq) cartilage oligomeric matrix protein isoform X1 [K04659]
- THBS3 (130032121): (RefSeq) thrombospondin-3 [K04659]
- THBS2 (130033268): (RefSeq) thrombospondin-2 [K04659]
- IFNG (130038886): interferon gamma [K04687]
- MYD88 (130037637): myeloid differentiation primary response protein MyD88 [K04729]
- MET (130027492): (RefSeq) hepatocyte growth factor receptor [K05099; EC 2.7.10.1]
- IL6 (130027422): interleukin 6 [K05405]
- IL12A (130023729): interleukin 12A [K05406]
- CSF3 (130035069): granulocyte colony-stimulating factor [K05423]
- IL10 (130028393): interleukin 10 [K05443]
- HGF (130027741): hepatocyte growth factor [K05460]
- IL18 (130016846): interleukin 18 [K05482]
- ITGAL (130044991): integrin alpha L [K05718]
- SDC1 (130037147): (RefSeq) syndecan-1 [K06257]
- 130027372: platelet glycoprotein 4-like [K06259]
- 130027373: platelet glycoprotein 4-like [K06259]
- ITGB2 (130028632): (RefSeq) integrin beta-2 [K06464]
- PECAM1 (130035809): platelet/endothelial cell adhesion molecule [K06471]
- ICAM1 (130028994): intercellular adhesion molecule 1 [K06490]
- SELE (130017796): selectin, endothelial cell [K06494]
- SELP (130017795): selectin, platelet [K06496]
- CD81 (130039886): CD81 antigen [K06508]
- VCAM1 (130046119): vascular cell adhesion molecule 1 [K06527]
- KLRB1 (130027777): killer cell lectin-like receptor subfamily B [K06543]
- 130028799: killer cell lectin-like receptor subfamily B [K06543]
- ACKR1 (130018888): atypical chemokine receptor 1 [K06574]
- GYPC (130019713): glycophorin C [K06576]
- KLRK1 (130024216): killer cell lectin-like receptor subfamily K member 1 [K06728]
- CXCL8 (130020787): interleukin 8 [K10030]
- TLR2 (130028330): (RefSeq) toll-like receptor 2 [K10159]
- TLR4 (130045790): (RefSeq) toll-like receptor 4 [K10160]
- 130037496: toll-like receptor 9 [K10161]
- TGFB1 (130044165): transforming growth factor beta-1 [K13375]
- TGFB2 (130020092): transforming growth factor beta-2 [K13376]
- TGFB3 (130041460): transforming growth factor beta-3 [K13377]
- 130043007: hemoglobin subunit alpha-like [K13822]
- 130025134: hemoglobin subunit beta [K13823]
- 130025145: hemoglobin subunit beta [K13823]
- THBS1 (130041584): (RefSeq) thrombospondin-1 [K16857]
- 130027352: killer cell lectin-like receptor subfamily A [K23459]
